Prephenate biosynthesis in Campylobacter blaseri

Class: Metabolic intermediate biosynthesis. Proteins placed by automatic annotation (unreviewed entries).

Sub-pathway: prephenate from chorismate
Step 1 of 1: chorismate mutase (EC 5.4.99.5); prephenate dehydratase (EC 4.2.1.51). Genes: CQ405_04035 (A0A2P8R155)
  chorismate = prephenate [RHEA:13897]
  prephenate + H(+) = 3-phenylpyruvate + CO2 + H2O [RHEA:21648]
